Organism: Poseidonocella sedimentorum. Proteins placed by automatic annotation (unreviewed entries).

Sub-pathway: glycerone phosphate from L-rhamnose
Step 1 of 3: L-rhamnose isomerase (EC 5.3.1.14). Genes: rhaA (SAMN04515673_11435, A0A1I6ELE3)
  L-rhamnopyranose = L-rhamnulose [RHEA:23160]

Pathway: L-rhamnose degradation (carbohydrate degradation) in Poseidonocella sedimentorum.
